Organism: Paraburkholderia phytofirmans OLGA172. Proteins placed by automatic annotation (unreviewed entries).

Sub-pathway: AMP from ADP
Step 1 of 1: adenylate kinase (EC 2.7.4.3). Genes: adk (AYM40_16625, A0A160FMD8), adk (AYM40_23120, A0A160FRM7)
  AMP + ATP = 2 ADP [RHEA:12973]

Sub-pathway: AMP from adenine
Step 1 of 1: adenine phosphoribosyltransferase (EC 2.4.2.7). Genes: apt (AYM40_01755, A0A167VQZ0)
  AMP + diphosphate = 5-phospho-alpha-D-ribose 1-diphosphate + adenine [RHEA:16609]

Pathway: AMP biosynthesis via salvage pathway (purine metabolism) in Paraburkholderia phytofirmans OLGA172.
